# Riboflavin metabolism - Paramagnetospirillum magneticum
KEGG pathway mag00740
Organism: Paramagnetospirillum magneticum (Prokaryotes > Bacteria > Alphaproteobacteria > Paramagnetospirillum)
Derived from the reference map by orthology, which does not show that the pathway is active here.
Class: Metabolism > Metabolism of cofactors and vitamins

## Riboflavin biosynthesis, plants and bacteria, GTP => riboflavin/FMN/FAD (module M00125, partly present)
1) GTP => 2,5-Diamino-6-(5-phospho-D-ribosylamino)pyrimidin-4(3H)-one. GTP + 4 H2O <=> Formate + 2,5-Diamino-6-(5-phospho-D-ribosylamino)pyrimidin-4(3H)-one + 2 Orthophosphate (R00425, EC 3.5.4.25). Catalysed by GTP cyclohydrolase II: amb0020; 3,4-dihydroxy 2-butanone 4-phosphate synthase / GTP cyclohydrolase II: amb2344.
2) 2,5-Diamino-6-(5-phospho-D-ribosylamino)pyrimidin-4(3H)-one => 5-Amino-6-(5'-phosphoribosylamino)uracil. 2,5-Diamino-6-(5-phospho-D-ribosylamino)pyrimidin-4(3H)-one + H2O <=> 5-Amino-6-(5'-phosphoribosylamino)uracil + Ammonia (R03459, EC 3.5.4.26). Catalysed by diaminohydroxyphosphoribosylaminopyrimidine deaminase / 5-amino-6-(5-phosphoribosylamino)uracil reductase: amb2341.
3) 5-Amino-6-(5'-phosphoribosylamino)uracil => 5-Amino-6-(5'-phospho-D-ribitylamino)uracil. 5-Amino-6-(5'-phospho-D-ribitylamino)uracil + NADP+ <=> 5-Amino-6-(5'-phosphoribosylamino)uracil + NADPH + H+ (R03458, EC 1.1.1.193). Catalysed by diaminohydroxyphosphoribosylaminopyrimidine deaminase / 5-amino-6-(5-phosphoribosylamino)uracil reductase: amb2341.
4) 5-Amino-6-(5'-phospho-D-ribitylamino)uracil => 5-Amino-6-(1-D-ribitylamino)uracil. Reaction R07280. No gene is listed for this step.
5) New starting compound: D-Ribulose 5-phosphate => L-3,4-Dihydroxybutan-2-one 4-phosphate. D-Ribulose 5-phosphate <=> L-3,4-Dihydroxybutan-2-one 4-phosphate + Formate (R07281, EC 4.1.99.12). Catalysed by 3,4-dihydroxy 2-butanone 4-phosphate synthase / GTP cyclohydrolase II: amb2344.
6) 5-Amino-6-(1-D-ribitylamino)uracil + L-3,4-Dihydroxybutan-2-one 4-phosphate => 6,7-Dimethyl-8-(D-ribityl)lumazine. 5-Amino-6-(1-D-ribitylamino)uracil + L-3,4-Dihydroxybutan-2-one 4-phosphate <=> 6,7-Dimethyl-8-(D-ribityl)lumazine + 2 H2O + Orthophosphate (R04457, EC 2.5.1.78). Catalysed by 6,7-dimethyl-8-ribityllumazine synthase: amb2345.
7) 6,7-Dimethyl-8-(D-ribityl)lumazine => Riboflavin. 2 6,7-Dimethyl-8-(D-ribityl)lumazine <=> Riboflavin + 5-Amino-6-(1-D-ribitylamino)uracil (R00066, EC 2.5.1.9). Catalysed by riboflavin synthase: amb2342, amb2343.
8) Riboflavin => FMN. ATP + Riboflavin <=> ADP + FMN (R00549, EC 2.7.1.26). Catalysed by riboflavin kinase / FMN adenylyltransferase: amb0832.
9) FMN => FAD. ATP + FMN <=> Diphosphate + FAD (R00161, EC 2.7.7.2). Catalysed by riboflavin kinase / FMN adenylyltransferase: amb0832.

## Further reactions
- Reduced FMN => Dimethylbenzimidazole. Reduced FMN + Oxygen <=> Dimethylbenzimidazole + D-Erythrose 4-phosphate + H2O (R09083, EC 1.13.11.79). Catalysed by 5,6-dimethylbenzimidazole synthase: amb1227.
- Dimethylallyl phosphate + Reduced FMN => Prenylated FMNH2. Dimethylallyl phosphate + Reduced FMN <=> Prenylated FMNH2 + Orthophosphate (R11225, EC 2.5.1.129). Catalysed by flavin prenyltransferase: amb2302.
- Dimethylallyl diphosphate => Dimethylallyl phosphate. Dimethylallyl diphosphate + H2O <=> Dimethylallyl phosphate + Orthophosphate (R12896, EC 3.6.1.-). Catalysed by ADP-ribose diphosphatase: amb1307, amb1530.
